FMN biosynthesis in Actinomadura spongiicola

Class: Cofactor biosynthesis. Proteins placed by automatic annotation (unreviewed entries).

Sub-pathway: FMN from riboflavin (ATP route)
Step 1 of 1: riboflavin kinase (EC 2.7.1.26); FAD synthase (EC 2.7.7.2). Genes: D0T12_11705 (A0A372GKL1)
  riboflavin + ATP = FMN + ADP + H(+) [RHEA:14357]
  FMN + ATP + H(+) = FAD + diphosphate [RHEA:17237]
